Aminobenzoate degradation in unclassified Flavonifractor (metagenomic species pangenome msp_1519)
Subsystem of Gut microbiome atlas model msp_1519, a genome-scale metabolic model of unclassified Flavonifractor (metagenomic species pangenome msp_1519). It holds 3 reactions.
The model file names no subsystems; reactions are grouped by the subsystem or pathway that their identifiers have in BiGG, VMH, KEGG or MetaCyc, so a group may be only a fragment of its pathway.

- H2O + 4-Nitrophenyl phosphate => Phosphate + H+ + PNP in the cytosol. 4-Nitrophenyl phosphate phosphohydrolase (EC 3.1.3.1, 3.1.3.2, 3.1.3.41), no gene assigned.
- H2O + Benzamide => NH3 + Benzoate in the cytosol. Acylamide aminohydrolase (EC 3.5.1.4), no gene assigned.
- 2 H2O + Cyanobenzene <=> NH3 + Benzoate in the cytosol. Nitrile aminohydrolase (EC 3.5.5.1), no gene assigned.